GMP biosynthesis in Podiceps cristatus

Class: Purine metabolism. Proteins placed by automatic annotation (unreviewed entries).

Sub-pathway: GMP from XMP (L-Gln route)
Step 1 of 1: GMP synthase (glutamine-hydrolyzing) (EC 6.3.5.2). Genes: N338_07777 (A0A094L444)
  XMP + L-glutamine + ATP + H2O = GMP + L-glutamate + AMP + diphosphate + 2 H(+) [RHEA:11680]
